EMBL GEMs Paenalcaligenes hominis 15S00501: Histidine metabolism
Organism: Paenalcaligenes hominis 15S00501
15 reactions and 12 genes.
The model file names no subsystems; reactions are grouped by the subsystem or pathway that their identifiers have in BiGG, VMH, KEGG or MetaCyc, so a group may be only a fragment of its pathway.

1. Phosphoribosylpyrophosphate synthetase, EC 2.7.6.1
   ATP + Alpha-D-Ribose 5-phosphate ⇌ AMP + H+ + 5-Phospho-alpha-D-ribose 1-diphosphate  (cytosol)
   Genes: WP_077734544.1

2. ATP phosphoribosyltransferase, EC 2.4.2.17
   ATP + 5-Phospho-alpha-D-ribose 1-diphosphate → Diphosphate + 1-(5-Phosphoribosyl)-ATP  (cytosol)
   Genes: WP_077734222.1

3. Phosphoribosyl-ATP pyrophosphatase, EC 3.6.1.31
   H2O + 1-(5-Phosphoribosyl)-ATP → H+ + Diphosphate + 1-(5-Phosphoribosyl)-AMP  (cytosol)
   Genes: WP_077734217.1

4. Phosphoribosyl-AMP cyclohydrolase, EC 3.5.4.19
   H2O + 1-(5-Phosphoribosyl)-AMP → 1-(5-Phosphoribosyl)-5-[(5-phosphoribosylamino)methylideneamino]imidazole-4-carboxamide  (cytosol)
   Genes: WP_077734218.1

5. 1-(5-phosphoribosyl)-5-[(5-phosphoribosylamino)methylideneamino)imidazole-4-carboxamide isomerase, EC 5.3.1.16
   1-(5-Phosphoribosyl)-5-[(5-phosphoribosylamino)methylideneamino]imidazole-4-carboxamide ⇌ 5-[(5-phospho-1-deoxyribulos-1-ylamino)methylideneamino]-1-(5-phosphoribosyl)imidazole-4-carboxamide  (cytosol)
   Genes: WP_077734220.1 or WP_077734983.1

6. Imidazole-glycerol-3-phosphate synthase, EC 4.1.3.-
   L-Glutamine + 5-[(5-phospho-1-deoxyribulos-1-ylamino)methylideneamino]-1-(5-phosphoribosyl)imidazole-4-carboxamide → 5-Amino-1-(5-Phospho-D-ribosyl)imidazole-4-carboxamide + D-erythro-1-(Imidazol-4-yl)glycerol 3-phosphate + L-Glutamate + H+  (cytosol)

7. Imidazoleglycerol-phosphate dehydratase, EC 4.2.1.19
   D-erythro-1-(Imidazol-4-yl)glycerol 3-phosphate → H2O + 3-(Imidazol-4-yl)-2-oxopropyl phosphate  (cytosol)
   Genes: WP_077734221.1

8. Histidinol-phosphate transaminase, EC 2.6.1.9
   L-Glutamate + 3-(Imidazol-4-yl)-2-oxopropyl phosphate → 2-Oxoglutarate + L-Histidinol phosphate  (cytosol)
   Genes: WP_077733508.1

9. Histidinol-phosphatase, EC 3.1.3.15
   H2O + L-Histidinol phosphate → L-Histidinol + Phosphate  (cytosol)
   Genes: WP_077734683.1

10. Histidinol dehydrogenase, EC 1.1.1.23
   H2O + L-Histidinol + 2 NAD+ → 3 H+ + L-Histidine + 2 NADH  (cytosol)

11. Histidase r, EC 4.3.1.3
   L-Histidine → Ammonium + Urocanate  (cytosol)

12. Urocanase, EC 4.2.1.49
   H2O + Urocanate → 4-Imidazolone-5-propanoate  (cytosol)
   Genes: WP_077734250.1

13. Imidazolonepropionase, EC 3.5.2.7
   H2O + 4-Imidazolone-5-propanoate → H+ + N-Formimidoyl-L-glutamate  (cytosol)

14. FORGLUIH, EC 3.5.3.13
   2 H+ + H2O + N-Formimidoyl-L-glutamate → Ammonia + N-Formyl-L-glutamate  (cytosol)
   Genes: WP_077734252.1

15. N-Formyl-L-glutamate amidohydrolase, EC 3.5.1.68
   H2O + N-Formyl-L-glutamate → Formate + L-Glutamate + 2 H+  (cytosol)
   Genes: WP_077734251.1